Organism: Paractinoplanes atraurantiacus. Proteins placed by automatic annotation (unreviewed entries).

Member: assimilatory sulfite reductase (ferredoxin) (EC 1.8.7.1). Genes: SAMN05421748_1303 (A0A285K1Z1)
  hydrogen sulfide + 6 oxidized [2Fe-2S]-[ferredoxin] + 3 H2O = sulfite + 6 reduced [2Fe-2S]-[ferredoxin] + 7 H(+) [RHEA:23132]

Pathway: nitrate reduction (assimilation) (nitrogen metabolism) in Paractinoplanes atraurantiacus.
